2-deoxy-D-ribose 1-phosphate degradation in Faecalibacterium prausnitzii

Class: Carbohydrate degradation. Proteins placed by automatic annotation (unreviewed entries).

Sub-pathway: D-glyceraldehyde 3-phosphate and acetaldehyde from 2-deoxy-alpha-D-ribose 1-phosphate
Step 2 of 2: deoxyribose-phosphate aldolase (EC 4.1.2.4). Genes: deoC (FPPS064S07_02533, A0A564T9E8)
  2-deoxy-D-ribose 5-phosphate = D-glyceraldehyde 3-phosphate + acetaldehyde [RHEA:12821]
